# Drug metabolism - other enzymes - Mycobacterium dioxanotrophicus
KEGG pathway mdx00983
Organism: Mycobacterium dioxanotrophicus (Prokaryotes > Bacteria > Actinomycetota > Mycobacterium)
The steps and any description are KEGG's general ones. This genome's genes are matched to them by orthology.
Class: Metabolism > Xenobiotics biodegradation and metabolism

Reactions
  5'-Deoxy-5-fluorocytidine => Doxifluridine (JP19/INN). 5'-Deoxy-5-fluorocytidine + H2O <=> 5'-Deoxy-5-fluorouridine + Ammonia (R08221, EC 3.5.4.5). Catalysed by cytidine deaminase: BTO20_05855, BTO20_26940, BTO20_06820.
  Doxifluridine (JP19/INN) => Fluorouracil (JP19/USP/INN). 5'-Deoxy-5-fluorouridine + Orthophosphate <=> 5-FU + 5-Deoxyribose-1-phosphate (R08222, EC 2.4.2.4). Catalysed by thymidine phosphorylase: BTO20_26925.
  5,6-Dihydro-5-fluorouracil => alpha-Fluoro-beta-ureidopropionic acid. 5,6-Dihydro-5-fluorouracil + H2O <=> alpha-Fluoro-beta-ureidopropionic acid (R08227, EC 3.5.2.2). Catalysed by dihydropyrimidinase: BTO20_32345.
  5-Fluorodeoxyuridine diphosphate => 5-Fluorodeoxyuridine triphosphate. ATP + 5-Fluorodeoxyuridine diphosphate <=> ADP + 5-Fluorodeoxyuridine triphosphate (R11895, EC 2.7.4.6). Catalysed by nucleoside-diphosphate kinase: BTO20_11945.
  5-Fluorodeoxyuridine triphosphate => 5-Fluorodeoxyuridine monophosphate. 5-Fluorodeoxyuridine triphosphate + H2O <=> 5-Fluorodeoxyuridine monophosphate + Diphosphate (R11896, EC 3.6.1.23). Catalysed by dUTP diphosphatase: BTO20_21315.
  5-Fluorouridine diphosphate => 5-Fluorouridine triphosphate. ATP + 5-Fluorouridine diphosphate <=> ADP + 5-Fluorouridine triphosphate (R11894, EC 2.7.4.6). Catalysed by nucleoside-diphosphate kinase: BTO20_11945.
  Fluorouracil (JP19/USP/INN) <=> Floxuridine (USP/INN). 5-FU + 2-Deoxy-D-ribose 1-phosphate <=> 5-Fluorodeoxyuridine + Orthophosphate (R08230, EC 2.4.2.4). Catalysed by thymidine phosphorylase: BTO20_26925.
  6-Methylmercaptopurine => 6-Methylthiopurine 5'-monophosphate ribonucleotide. 6-Methylmercaptopurine + 5-Phospho-alpha-D-ribose 1-diphosphate <=> 6-Methylthiopurine 5'-monophosphate ribonucleotide + Diphosphate (R08238, EC 2.4.2.8). Catalysed by hypoxanthine phosphoribosyltransferase: BTO20_04055.
  Mercaptopurine (INN) => 6-Thioinosine-5'-monophosphate. 6-Mercaptopurine + 5-Phospho-alpha-D-ribose 1-diphosphate <=> 6-Thioinosine-5'-monophosphate + Diphosphate (R08237, EC 2.4.2.8). Catalysed by hypoxanthine phosphoribosyltransferase: BTO20_04055.
  6-Thioinosine-5'-monophosphate => 6-Thioxanthine 5'-monophosphate. 6-Thioinosine-5'-monophosphate + NAD+ + H2O <=> 6-Thioxanthine 5'-monophosphate + NADH + H+ (R08240, EC 1.1.1.205). Catalysed by IMP dehydrogenase: BTO20_27435, BTO20_27440.
  6-Thioxanthine 5'-monophosphate => 6-Thioguanosine monophosphate. 6-Thioxanthine 5'-monophosphate + ATP + L-Glutamine + H2O <=> 6-Thioguanosine monophosphate + AMP + Diphosphate + L-Glutamate (R08244, EC 6.3.5.2). Catalysed by GMP synthase (glutamine-hydrolysing): BTO20_27315.
  6-Mercaptopurine ribonucleoside triphosphate => 6-Thioinosine-5'-monophosphate. 6-Mercaptopurine ribonucleoside triphosphate + H2O <=> 6-Thioinosine-5'-monophosphate + Diphosphate (R08243, EC 3.6.1.66). Catalysed by XTP/dITP diphosphohydrolase: BTO20_10050.
  Tioguanine (INN) => 6-Thioguanosine monophosphate. Thioguanine + 5-Phospho-alpha-D-ribose 1-diphosphate <=> 6-Thioguanosine monophosphate + Diphosphate (R08245, EC 2.4.2.8). Catalysed by hypoxanthine phosphoribosyltransferase: BTO20_04055.
  Isoniazid (JP19/USP/INN) => Isonicotinoyl radical. Isoniazid + Hydrogen peroxide <=> Isonicotinoyl radical + Diimine + 2 H2O (R11906, EC 1.11.1.21). Catalysed by catalase-peroxidase: BTO20_29785, BTO20_02385, BTO20_32400.
